Efferocytosis - Pseudomonas fakonensis
KEGG pathway pfak04148
Organism: Pseudomonas fakonensis (Prokaryotes > Bacteria > other Gammaproteobacteria > Pseudomonas)
Genes are placed on KEGG's reference pathway by orthology. The organism may not use every step.
Class: Cellular Processes > Transport and catabolism

## Genes
* KSS94_22205: type III PLP-dependent enzyme [K01581; EC 4.1.1.17]
* petA (KSS94_04790): ubiquinol-cytochrome c reductase iron-sulfur subunit [K00411; EC 7.1.1.8]
